One subsystem of EMBL GEMs Helicobacter heilmannii, a genome-scale metabolic model of Helicobacter heilmannii: 33 reactions and 11 genes.
The model file names no subsystems; reactions are grouped by the subsystem or pathway that their identifiers have in BiGG, VMH, KEGG or MetaCyc, so a group may be only a fragment of its pathway.

- D-Arabinose 5-phosphate + H2O + Phosphoenolpyruvate => 3-Deoxy-D-manno-octulosonate 8-phosphate + Phosphate in the cytosol. 3-deoxy -D-manno-octulosonic -acid 8-phosphate synthase (EC 2.5.1.55), encoded by kdsA.
- H2O + 3-Deoxy-D-manno-octulosonate 8-phosphate => 3-Deoxy-D-manno-2-octulosonate + Phosphate in the cytosol. 3-deoxy-manno-octulosonate-8-phosphatase (EC 3.1.3.45), encoded by WP_015106986.1.
- Sedoheptulose 7-phosphate => D-Glycero-D-manno-heptose 7-phosphate in the cytosol. Sedoheptulose 7-phosphate isomerase (EC 5.3.1.28), encoded by gmhA.
- ATP + D-Glycero-D-manno-heptose 7-phosphate => ADP + D-Glycero-D-manno-heptose 1,7-bisphosphate + H+ in the cytosol. D-glycero-D-manno-heptose 7-phosphate kinase, encoded by rfaE1.
- D-Glycero-D-manno-heptose 1,7-bisphosphate + H2O => D-Glycero-D-manno-heptose 1-phosphate + Phosphate in the cytosol. D-glycero-D-manno-heptose 1,7-bisphosphate phosphatase, encoded by AOG36_RS00680.
- ATP + D-Glycero-D-manno-heptose 1-phosphate + H+ => ADP-D-glycero-D-manno-heptose + Diphosphate in the cytosol. D-glycero-D-manno-hepose 1-phosphate adenyltransferase (EC 2.7.7.70), encoded by rfaE1.
- ADP-D-glycero-D-manno-heptose => ADP-L-glycero-D-manno-heptose in the cytosol. ADP-D-glycero-D-manno-heptose epimerase (EC 5.1.3.20), encoded by rfaD.
- ADP-L-glycero-D-manno-heptose + KDO(2)-lipid (A) => ADP + H+ + Heptosyl-kdo2-lipidA in the cytosol. Heptosyltransferase I (LPS core synthesis) (EC 2.4), encoded by AOG36_RS06455.
- ADP-L-glycero-D-manno-heptose + Heptosyl-kdo2-lipidA => ADP + H+ + Heptosyl-heptosyl-kdo2-lipidA in the cytosol. Heptosyltransferase II (LPS core synthesis) (EC 2), encoded by waaF.
- ATP + Heptosyl-heptosyl-kdo2-lipidA => ADP + H+ + Phospho-heptosyl-heptosyl-kdo2-lipidA in the cytosol. LPS heptose kinase I (LPS core synthesis), no gene assigned.
- ADP-L-glycero-D-manno-heptose + Phospho-heptosyl-heptosyl-kdo2-lipidA => ADP + H+ + Heptosyl-phospho-heptosyl-heptosyl-kdo2-lipidA in the cytosol. Heptosyltransferase III (LPS core synthesis), no gene assigned.
- ATP + Heptosyl-phospho-heptosyl-heptosyl-kdo2-lipidA => ADP + H+ + Phospho-heptosyl-phospho-heptosyl-heptosyl-kdo2-lipidA in the cytosol. LPS heptose kinase II (LPS core synthesis), no gene assigned.
- CMP-3-deoxy-D-manno-octulosonate + Phospho-heptosyl-phospho-heptosyl-heptosyl-kdo2-lipidA => CMP + H+ + Kdo-phospho-heptosyl-phospho-heptosyl-heptosyl-kdo2-lipidA in the cytosol. 3-deoxy-D-manno-octulosonic acid transferase III (LPS core biosynthesis), no gene assigned.
- DTDP-L-rhamnose + Kdo-phospho-heptosyl-phospho-heptosyl-heptosyl-kdo2-lipidA => DTDP + H+ + Inner core oligosaccharide lipid A (E coli) in the cytosol. Rhamnosyltransferase I (LPS core biosynthesis), no gene assigned.
- Inner core oligosaccharide lipid A (E coli) + UDPglucose => Glucosyl-inner core oligosaccharide lipid A + H+ + UDP in the cytosol. Glucosyltransferase I (LPS core synthesis), no gene assigned.
- Glucosyl-inner core oligosaccharide lipid A + UDPglucose => Galactosyl-glucosyl-inner core oligosaccharide lipid A + H+ + UDP in the cytosol. Galactosyltransferase I (LPS core synthesis), no gene assigned.
- Galactosyl-glucosyl-inner core oligosaccharide lipid A + UDPglucose => Glucosyl-galactosyl-glucosyl-inner core oligosaccharide lipid A + H+ + UDP in the cytosol. Glucosyltransferase II (LPS core synthesis), no gene assigned.
- Glucosyl-galactosyl-glucosyl-inner core oligosaccharide lipid A + UDPglucose => Glucosyl-glucosyl-galactosyl-glucosyl-inner core oligosaccharide lipid A + H+ + UDP in the cytosol. Glucosyltransferase III (LPS core synthesis), no gene assigned.
- ADP-L-glycero-D-manno-heptose + Glucosyl-glucosyl-galactosyl-glucosyl-inner core oligosaccharide lipid A => ADP + Core oligosaccharide lipid A + H+ in the cytosol. Heptosyltransferase IV (LPS core synthesis) (EC 2.4.1.56), no gene assigned.
- ATP [cytosol] + Core oligosaccharide lipid A [cytosol] + H2O [cytosol] => ADP [cytosol] + H+ [cytosol] + Phosphate [cytosol] + Core oligosaccharide lipid A [periplasm]. Core oligosaccharide lipid A transport via ABC system (periplasm), encoded by AOG36_RS05575.
- Core oligosaccharide lipid A [periplasm] => Core oligosaccharide lipid A [extracellular space]. Core oligosaccharide lipid A transport via vector (periplasm to extracellular), no gene assigned.
- (R)-3-Hydroxytetradecanoyl-[acyl-carrier protein] + UDP-N-acetyl-D-glucosamine <=> Acyl carrier protein + UDP-3-O-(3-hydroxytetradecanoyl)-N-acetylglucosamine in the cytosol. UDP-N-acetylglucosamine acyltransferase (EC 2.3.1.129), no gene assigned.
- H2O + UDP-3-O-(3-hydroxytetradecanoyl)-N-acetylglucosamine => Acetate + UDP-3-O-(3-hydroxytetradecanoyl)-D-glucosamine in the cytosol. UDP-3-O-acetylglucosamine deacetylase (EC 3.5.1.108), no gene assigned.
- (R)-3-Hydroxytetradecanoyl-[acyl-carrier protein] + UDP-3-O-(3-hydroxytetradecanoyl)-D-glucosamine => Acyl carrier protein + H+ + UDP-2,3-bis(3-hydroxytetradecanoyl)glucosamine in the cytosol. UDP-3-O-(3-hydroxymyristoyl)glucosamine acyltransferase (EC 2.3.1.191), no gene assigned.
- 2,3-Bis(3-hydroxytetradecanoyl)-beta-D-glucosaminyl 1-phosphate + UDP-2,3-bis(3-hydroxytetradecanoyl)glucosamine => H+ + Lipid A Disaccharide + UDP in the cytosol. Lipid A disaccaride synthase (EC 2.4.1.182), no gene assigned.
- ATP + Lipid A Disaccharide => ADP + H+ + 2,3,2'3'-Tetrakis(beta-hydroxymyristoyl)-D-glucosaminyl-1,6-beta-D-glucosamine 1,4'-bisphosphate in the cytosol. Tetraacyldisaccharide 4'kinase (EC 2.7.1.130), encoded by AOG36_RS02055.
- CMP-3-deoxy-D-manno-octulosonate + 2,3,2'3'-Tetrakis(beta-hydroxymyristoyl)-D-glucosaminyl-1,6-beta-D-glucosamine 1,4'-bisphosphate => CMP + H+ + KDO-lipid IV(A) in the cytosol. 3-deoxy-D-manno-octulosonic acid transferase (EC 2.4.99.12), no gene assigned.
- CMP-3-deoxy-D-manno-octulosonate + KDO-lipid IV(A) => CMP + H+ + KDO(2)-lipid IV(A) in the cytosol. 3-deoxy-D-manno-octulosonic acid transferase (EC 2.4.99.13), no gene assigned.
- Dodecanoyl-ACP (n-C12:0ACP) + KDO(2)-lipid IV(A) => Acyl carrier protein + KDO(2)-lipid IV(A) with laurate in the cytosol. Endotoxin Synthesis (lauroyl transferase) (EC 2.3.1.241), encoded by WP_053825666.1.
- KDO(2)-lipid IV(A) with laurate + Myristoyl-ACP (n-C14:0ACP) => Acyl carrier protein + KDO(2)-lipid (A) in the cytosol. Endotoxin Synthesis (myristoyl transferase) (EC 2.3.1.243), no gene assigned.
- ATP [cytosol] + H2O [cytosol] + KDO(2)-lipid (A) [cytosol] => ADP [cytosol] + H+ [cytosol] + Phosphate [cytosol] + KDO(2)-lipid (A) [periplasm]. Lipid A transport via ABC system (periplasm), encoded by AOG36_RS05575.
- KDO(2)-lipid (A) [periplasm] => KDO(2)-lipid (A) [extracellular space]. Lipid A transport via vector (periplasm to extracellular), no gene assigned.
- H2O + UDP-2,3-bis(3-hydroxytetradecanoyl)glucosamine => 2 H+ + 2,3-Bis(3-hydroxytetradecanoyl)-beta-D-glucosaminyl 1-phosphate + UMP in the cytosol. UDP-sugar hydrolase (EC 3.6.1.54), no gene assigned.

Genes: rfaD, AOG36_RS05575, WP_053825666.1, rfaE1, AOG36_RS00680, AOG36_RS06455, waaF, WP_015106986.1, kdsA, gmhA, AOG36_RS02055

Subsystem: Lipopolysaccharide Biosynthesis / Recycling